Tyrosine, Tryptophan, and Phenylalanine Metabolism in Streptomyces uncialis DCA2648
Subsystem of EMBL GEMs Streptomyces uncialis DCA2648, a genome-scale metabolic model of Streptomyces uncialis DCA2648. It holds 19 reactions and 24 genes.
The model file names no subsystems; reactions are grouped by the subsystem or pathway that their identifiers have in BiGG, VMH, KEGG or MetaCyc, so a group may be only a fragment of its pathway.

reaction | equation | compartment | EC | gene rule | PMID
3-deoxy-D-arabino-heptulosonate 7-phosphate synthetase | D-Erythrose 4-phosphate + H2O + Phosphoenolpyruvate -> 2-Dehydro-3-deoxy-D-arabino-heptonate 7-phosphate + Phosphate | cytosol | 2.5.1.54 | WP_073791701.1 or WP_079184618.1 | -
3-dehydroquinate synthase | 2-Dehydro-3-deoxy-D-arabino-heptonate 7-phosphate -> 3-Dehydroquinate + Phosphate | cytosol | 4.2.3.4 | WP_073792005.1 | -
3-dehydroquinate dehydratase, irreversible | 3-Dehydroquinate -> 3-Dehydroshikimate + H2O | cytosol | 4.2.1.10 | WP_073790850.1 | -
Shikimate dehydrogenase | 3-Dehydroshikimate + H+ + Nicotinamide adenine dinucleotide phosphate - reduced <-> Nicotinamide adenine dinucleotide phosphate + Shikimate | cytosol | 1.1.1.282 | WP_073792013.1 | -
Shikimate kinase | ATP + Shikimate -> ADP + H+ + Shikimate 5-phosphate | cytosol | 2.7.1.71 | WP_073792007.1 | -
3-phosphoshikimate 1-carboxyvinyltransferase | Phosphoenolpyruvate + Shikimate 5-phosphate <-> 5-O-(1-Carboxyvinyl)-3-phosphoshikimate + Phosphate | cytosol | 2.5.1.19 | WP_073784766.1 or OG711_RS30740 [WP_073792347_1] | -
Chorismate synthase | 5-O-(1-Carboxyvinyl)-3-phosphoshikimate -> Chorismate + Phosphate | cytosol | 4.2.3.5 | WP_073792010.1 | -
Anthranilate synthase | Chorismate + L-Glutamine -> Anthranilate + L-Glutamate + H+ + Pyruvate | cytosol | 4.1.3.27 | WP_073790981.1 or WP_073792228.1 | -
Anthranilate phosphoribosyltransferase | Anthranilate + 5-Phospho-alpha-D-ribose 1-diphosphate -> Diphosphate + N-(5-Phospho-D-ribosyl)anthranilate | cytosol | 2.4.2.18 | trpD [WP_073791251_1] | -
Phosphoribosylanthranilate isomerase (irreversible) | N-(5-Phospho-D-ribosyl)anthranilate -> 1-(2-Carboxyphenylamino)-1-deoxy-D-ribulose 5-phosphate | cytosol | 5.3.1.24 | WP_073790991.1 | -
Indole-3-glycerol-phosphate synthase | 1-(2-Carboxyphenylamino)-1-deoxy-D-ribulose 5-phosphate + H+ -> C'-(3-Indolyl)-glycerol 3-phosphate + CO2 + H2O | cytosol | 4.1.1.48 | WP_073790976.1 | -
Tryptophan synthase (indoleglycerol phosphate) | C'-(3-Indolyl)-glycerol 3-phosphate + L-Serine -> Glyceraldehyde 3-phosphate + H2O + L-Tryptophan | cytosol | 4.2.1.20 | trpB [WP_073790971_1] and trpA [WP_073791672_1] | -
Tryptophan synthase (indoleglycerol phosphate) | C'-(3-Indolyl)-glycerol 3-phosphate -> Glyceraldehyde 3-phosphate + Indole | cytosol | 4.2.1.20 | trpB [WP_073790971_1] and trpA [WP_073791672_1] | -
Tryptophan synthase (indole) | Indole + L-Serine -> H2O + L-Tryptophan | cytosol | 4.2.1.20 | trpB [WP_073790971_1] and trpA [WP_073791672_1] | -
Phenylalanine transaminase | 2-Oxoglutarate + L-Phenylalanine <-> L-Glutamate + Phenylpyruvate | cytosol | 2.6.1.9 | WP_073787783.1 or WP_073790552.1 or OG711_RS32705 [WP_073791798_1] or OG711_RS23520 [WP_073793080_1] or WP_079184976.1 | -
Tyrosine transaminase | 2-Oxoglutarate + L-Tyrosine <-> 3-(4-Hydroxyphenyl)pyruvate + L-Glutamate | cytosol | 2.6.1.1, 2.6.1.5, 2.6.1.57 | WP_073787783.1 or WP_073790552.1 or OG711_RS32705 [WP_073791798_1] or OG711_RS23520 [WP_073793080_1] | -
Chorismate mutase | Chorismate -> Prephenate | cytosol | 5.4.99.5 | WP_073790945.1 or aroH [WP_073792348_1] | -
Prephenate dehydrogenase | Nicotinamide adenine dinucleotide + Prephenate -> 3-(4-Hydroxyphenyl)pyruvate + CO2 + Nicotinamide adenine dinucleotide - reduced | cytosol | 1.3.1.12 | WP_073790945.1 or OG711_RS30740 [WP_073792347_1] | -
Prephenate dehydratase | H+ + Prephenate -> CO2 + H2O + Phenylpyruvate | cytosol | 4.2.1.91 | WP_073787350.1 | -

Genes: trpD, WP_073790981.1, WP_073792228.1, WP_073790945.1, aroH, WP_073792010.1, WP_073791701.1, WP_079184618.1, WP_073792005.1, WP_073790850.1, WP_073790976.1, WP_073787783.1, WP_073790552.1, OG711_RS32705, OG711_RS23520, WP_079184976.1, OG711_RS30740, WP_073787350.1, WP_073790991.1, WP_073784766.1, WP_073792013.1, WP_073792007.1, trpB, trpA